Non-phosphorylated Entner-Doudoroff pathway in Phyllobacterium zundukense Tri-48 RCAM 03910

Genome GCF_002764115.1 (Alphaproteobacteria); 10 of 11 orthologous groups present.

- Gdh, Glucose 1-dehydrogenase (COG1063; EC 1.1.1.47): BLM14_RS16585 (WP_100000401.1, 348 aa), BLM14_RS20765 (WP_100001795.1, 331 aa), BLM14_RS23450 (WP_100002283.1, 343 aa), BLM14_RS23885 (WP_100002368.1, 340 aa), BLM14_RS26940 (WP_100003140.1, 358 aa), BLM14_RS29290 (WP_100003566.1, 340 aa), BLM14_RS29805 (WP_100003692.1, 345 aa)
  (1) D-glucose + NADP(+) = D-glucono-1,5-lactone + NADPH + H(+). (2) D-glucose + NAD(+) = D-glucono-1,5-lactone + NADH + H(+)
- Gld, Glucose 1-dehydrogenase (COG2303; EC 1.1.5.9): BLM14_RS12110 (WP_099999590.1, 538 aa), BLM14_RS12945 (WP_099999731.1, 549 aa), BLM14_RS17190 (WP_100000507.1, 538 aa), BLM14_RS17620 (WP_100000577.1, 541 aa), BLM14_RS17900 (WP_100000626.1, 551 aa), BLM14_RS17910 (WP_100000628.1, 508 aa), BLM14_RS22010 (WP_100001987.1, 523 aa), BLM14_RS29005 (WP_100003518.1, 529 aa)
  a quinone + D-glucose = D-glucono-1,5-lactone + a quinol
- Gnl, Gluconolactonase (COG3386; EC 3.1.1.17): BLM14_RS28330 (WP_162293267.1, 548 aa), BLM14_RS29325 (WP_100003570.1, 292 aa), BLM14_RS29330 (WP_100003670.1, 289 aa), BLM14_RS29755 (WP_100003638.1, 292 aa)
  D-glucono-1,5-lactone + H2O = D-gluconate + H(+)
- GntK, Gluconate kinase (COG3265; EC 2.7.1.12): BLM14_RS02595 (WP_099997963.1, 166 aa), BLM14_RS23465 (WP_162293243.1, 161 aa)
  D-gluconate + ATP = 6-phospho-D-gluconate + ADP + H(+)
- GntF, Gluconate kinase (COG1070; EC 2.7.1.12): BLM14_RS17010 (WP_100000476.1, 484 aa), BLM14_RS17625 (WP_100000578.1, 509 aa), BLM14_RS26210 (WP_162293254.1, 517 aa), BLM14_RS30735 (WP_100003844.1, 455 aa)
  D-gluconate + ATP = 6-phospho-D-gluconate + ADP + H(+)
- Gad, Gluconate dehydratase (COG4948; EC 4.2.1.39): BLM14_RS03280 (WP_099998073.1, 370 aa), BLM14_RS03310 (WP_100001008.1, 427 aa), BLM14_RS04190 (WP_099998228.1, 398 aa), BLM14_RS06340 (WP_099998604.1, 327 aa), BLM14_RS15470 (WP_100000216.1, 382 aa), BLM14_RS20930 (WP_100001825.1, 389 aa), BLM14_RS21960 (WP_100001979.1, 383 aa), BLM14_RS22680 (WP_100002097.1, 387 aa), BLM14_RS27335 (WP_162293263.1, 367 aa), BLM14_RS27460 (WP_100003223.1, 386 aa), BLM14_RS28040 (WP_100003317.1, 386 aa), BLM14_RS28335 (WP_100003370.1, 369 aa), BLM14_RS28595 (WP_100003450.1, 394 aa), BLM14_RS28600 (WP_100003451.1, 368 aa), BLM14_RS32230 (WP_237143720.1, 106 aa)
  D-gluconate = 2-dehydro-3-deoxy-D-gluconate + H2O
- CutA, Glyceraldehyde dehydrogenase large chain (COG1529; EC 1.2.99.8): BLM14_RS01135 (WP_099997718.1, 717 aa), BLM14_RS03495 (WP_099998110.1, 764 aa), BLM14_RS15375 (WP_100000200.1, 781 aa), BLM14_RS23100 (WP_100002227.1, 739 aa)
  D-glyceraldehyde + A + H2O = (R)-glycerate + AH2 + H(+)
- CutB, Glyceraldehyde dehydrogenase medium chain (COG1319; EC 1.2.99.8): BLM14_RS03500 (WP_099998111.1, 327 aa), BLM14_RS15370 (WP_100000199.1, 269 aa)
  D-glyceraldehyde + A + H2O = (R)-glycerate + AH2 + H(+)
- CutC, Glyceraldehyde dehydrogenase small chain (COG2080; EC 1.2.99.8): BLM14_RS01130 (WP_099997717.1, 152 aa), BLM14_RS03505 (WP_099998112.1, 158 aa), BLM14_RS15380 (WP_100000201.1, 162 aa), BLM14_RS23105 (WP_100002228.1, 152 aa)
  D-glyceraldehyde + A + H2O = (R)-glycerate + AH2 + H(+)
- GckA, Glycerate 2-kinase (COG2379; EC 2.7.1.165): BLM14_RS14695 (WP_100000080.1, 418 aa)
  (R)-glycerate + ATP = (2R)-2-phosphoglycerate + ADP + H(+)
Not found in this genome: GarK (COG1929)
